Glutamicibacter_sp__S1_bc1__testmultiplegenomes_RAST_fbamodel_SEED_model (TheMEMOLab/SalmonMicrobialGenomeAtlas_SMGA): Glycine, serine and threonine metabolism
Organism: Glutamicibacter sp.
29 reactions and 53 genes.
The model file names no subsystems; reactions are grouped by the subsystem or pathway that their identifiers have in BiGG, VMH, KEGG or MetaCyc, so a group may be only a fragment of its pathway.

- ATP + L-Aspartate <=> ADP + 4-Phospho-L-aspartate in the cytosol_0. ATP:L-aspartate 4-phosphotransferase (EC 2.7.2.4), encoded by Glutamicibacter_sp._S1_bc1__testmultiplegenomes.RAST.CDS.2310.
- NADPH + H+ + 4-Phospho-L-aspartate => NADP + Phosphate + L-Aspartate4-semialdehyde in the cytosol_0. L-Aspartate-4-semialdehyde:NADP+ oxidoreductase (phosphorylating) (EC 1.2.1.11), encoded by Glutamicibacter_sp._S1_bc1__testmultiplegenomes.RAST.CDS.820.
- NAD + L-Homoserine <=> NADH + H+ + L-Aspartate4-semialdehyde in the cytosol_0. L-Homoserine:NAD+ oxidoreductase (EC 1.1.1.3), encoded by Glutamicibacter_sp._S1_bc1__testmultiplegenomes.RAST.CDS.3353.
- NADP + L-Homoserine <=> NADPH + H+ + L-Aspartate4-semialdehyde in the cytosol_0. L-Homoserine:NADP+ oxidoreductase (EC 1.1.1.3), encoded by Glutamicibacter_sp._S1_bc1__testmultiplegenomes.RAST.CDS.3353.
- ATP + Glycerate => ADP + H+ + 3-Phosphoglycerate in the cytosol_0. ATP:(R)-glycerate 3-phosphotransferase (EC 2.7.1.31), encoded by Glutamicibacter_sp._S1_bc1__testmultiplegenomes.RAST.CDS.1814 or Glutamicibacter_sp._S1_bc1__testmultiplegenomes.RAST.CDS.2905.
- NAD + 3-Phosphoglycerate <=> NADH + H+ + 3-Phosphonooxypyruvate in the cytosol_0. 3-Phospho-D-glycerate:NAD+ 2-oxidoreductase (EC 1.1.1.95), encoded by Glutamicibacter_sp._S1_bc1__testmultiplegenomes.RAST.CDS.3487 or Glutamicibacter_sp._S1_bc1__testmultiplegenomes.RAST.CDS.2648 or Glutamicibacter_sp._S1_bc1__testmultiplegenomes.RAST.CDS.3542 or Glutamicibacter_sp._S1_bc1__testmultiplegenomes.RAST.CDS.3428 or Glutamicibacter_sp._S1_bc1__testmultiplegenomes.RAST.CDS.2375.
- 2-Oxoglutarate + phosphoserine <=> L-Glutamate + 3-Phosphonooxypyruvate in the cytosol_0. 3-Phosphoserine:2-oxoglutarate aminotransferase (EC 2.6.1.52), encoded by Glutamicibacter_sp._S1_bc1__testmultiplegenomes.RAST.CDS.2552.
- H2O + O2 + Sarcosine => H2O2 + Glycine + Formaldehyde in the cytosol_0. Sarcosine:oxygen oxidoreductase (demethylating) (EC 1.5.3.1), encoded by Glutamicibacter_sp._S1_bc1__testmultiplegenomes.RAST.CDS.1161 or Glutamicibacter_sp._S1_bc1__testmultiplegenomes.RAST.CDS.1422 or ((Glutamicibacter_sp._S1_bc1__testmultiplegenomes.RAST.CDS.1163 or Glutamicibacter_sp._S1_bc1__testmultiplegenomes.RAST.CDS.1162) and (Glutamicibacter_sp._S1_bc1__testmultiplegenomes.RAST.CDS.1160 or Glutamicibacter_sp._S1_bc1__testmultiplegenomes.RAST.CDS.1159)) or (Glutamicibacter_sp._S1_bc1__testmultiplegenomes.RAST.CDS.1157 or Glutamicibacter_sp._S1_bc1__testmultiplegenomes.RAST.CDS.1158).
- H2O + Glycine + 5-10-Methylenetetrahydrofolate <=> L-Serine + Tetrahydrofolate in the cytosol_0. 5,10-Methylenetetrahydrofolate:glycine hydroxymethyltransferase (EC 2.1.2.1), encoded by Glutamicibacter_sp._S1_bc1__testmultiplegenomes.RAST.CDS.1164 or Glutamicibacter_sp._S1_bc1__testmultiplegenomes.RAST.CDS.1051.
- L-Serine => NH3 + Pyruvate in the cytosol_0. L-serine ammonia-lyase (EC 4.2.1.13, 4.3.1.17, 4.3.1.19), encoded by (Glutamicibacter_sp._S1_bc1__testmultiplegenomes.RAST.CDS.1050 and Glutamicibacter_sp._S1_bc1__testmultiplegenomes.RAST.CDS.1050) or Glutamicibacter_sp._S1_bc1__testmultiplegenomes.RAST.CDS.2733.
- Pyruvate + L-Serine <=> L-Alanine + Hydroxypyruvate in the cytosol_0. L-Serine:pyruvate aminotransferase (EC 2.6.1.51), encoded by Glutamicibacter_sp._S1_bc1__testmultiplegenomes.RAST.CDS.3110.
- L-Serine + Indoleglycerol phosphate => H2O + L-Tryptophan + Glyceraldehyde3-phosphate in the cytosol_0. L serine hydro lyase adding 1 C indol 3 ylglycerol 3 phosphate L tryptophan and glyceraldehyde 3 phosphate forming (EC 4.2.1.20), encoded by Glutamicibacter_sp._S1_bc1__testmultiplegenomes.RAST.CDS.404 and Glutamicibacter_sp._S1_bc1__testmultiplegenomes.RAST.CDS.405.
- L-Serine + Homocysteine <=> H2O + (2R)-2-azaniumyl-4-{[(2R)-2-azaniumyl-2-carboxylatoethyl]sulfanyl}butanoate in the cytosol_0. L serine hydro lyase adding homocysteine L cystathionine forming (EC 4.2.1.22), encoded by Glutamicibacter_sp._S1_bc1__testmultiplegenomes.RAST.CDS.834.
- Tetrahydrofolate + S-Aminomethyldihydrolipoylprotein => NH3 + 5-10-Methylenetetrahydrofolate + Dihydrolipolprotein in the cytosol_0. S aminomethyldihydrolipoylprotein 6S tetrahydrofolate aminomethyltransferase ammonia forming (EC 2.1.2.10), encoded by Glutamicibacter_sp._S1_bc1__testmultiplegenomes.RAST.CDS.1052 and Glutamicibacter_sp._S1_bc1__testmultiplegenomes.RAST.CDS.1053.
- NAD + Dihydrolipolprotein <=> NADH + H+ + Lipoylprotein in the cytosol_0. dihydrolipoylprotein:NAD+ oxidoreductase (EC 1.8.1.4), encoded by Glutamicibacter_sp._S1_bc1__testmultiplegenomes.RAST.CDS.2797.
- Glycine + H+ + Lipoylprotein => CO2 + S-Aminomethyldihydrolipoylprotein in the cytosol_0. glycine lipoylprotein oxidoreductase decarboxylating and acceptor aminomethylating (EC 1.4.4.2), encoded by Glutamicibacter_sp._S1_bc1__testmultiplegenomes.RAST.CDS.1056 or Glutamicibacter_sp._S1_bc1__testmultiplegenomes.RAST.CDS.1055 or Glutamicibacter_sp._S1_bc1__testmultiplegenomes.RAST.CDS.1057 or Glutamicibacter_sp._S1_bc1__testmultiplegenomes.RAST.CDS.1054.
- H2O + O2 + Glycine => NH3 + H2O2 + Glyoxalate in the cytosol_0. glycine oxygen oxidoreductase deaminating (EC 1.4.3.19, 1.4.3.2, 1.4.3.3), encoded by Glutamicibacter_sp._S1_bc1__testmultiplegenomes.RAST.CDS.635 or Glutamicibacter_sp._S1_bc1__testmultiplegenomes.RAST.CDS.348.
- L-Threonine <=> Glycine + Acetaldehyde in the cytosol_0. L threonine acetaldehyde lyase glycine forming (EC 4.1.2.5), encoded by Glutamicibacter_sp._S1_bc1__testmultiplegenomes.RAST.CDS.439.
- L-Allothreonine <=> Glycine + Acetaldehyde in the cytosol_0. L-Allothreonine acetaldehyde-lyase (EC 4.1.2.48, 4.1.2.49, 4.1.2.5), encoded by Glutamicibacter_sp._S1_bc1__testmultiplegenomes.RAST.CDS.439.
- Acetyl-CoA + Glycine => CoA + L-2-Amino-acetoacetate in the cytosol_0. Acetyl CoA glycine C acetyltransferase (EC 2.3.1.29), encoded by Glutamicibacter_sp._S1_bc1__testmultiplegenomes.RAST.CDS.2866.
- NAD + L-Threonine <=> NADH + H+ + L-2-Amino-acetoacetate in the cytosol_0. L-Threonine:NAD+ oxidoreductase (EC 1.1.1.103), encoded by Glutamicibacter_sp._S1_bc1__testmultiplegenomes.RAST.CDS.2865.
- H+ + Succinyl-CoA + Glycine => CO2 + CoA + 5-Aminolevulinate in the cytosol_0. Succinyl-CoA:glycine C-succinyl-transferase(decarboxylating) (EC 2.3.1.37), encoded by unknown gene.
- H2O + O2 + Aminoacetone => NH3 + H2O2 + 2-Oxopropanal in the cytosol_0. Aminoacetone:oxygen oxidoreductase(deaminating)(flavin-containing) (EC 1.4.3.21, 1.4.3.4), encoded by Glutamicibacter_sp._S1_bc1__testmultiplegenomes.RAST.CDS.1557 or Glutamicibacter_sp._S1_bc1__testmultiplegenomes.RAST.CDS.1038.
- ATP + L-Homoserine => ADP + H+ + O-Phospho-L-homoserine in the cytosol_0. ATP:L-homoserine O-phosphotransferase (EC 2.7.1.39), encoded by Glutamicibacter_sp._S1_bc1__testmultiplegenomes.RAST.CDS.3355.
- H2O + O-Phospho-L-homoserine => Phosphate + L-Threonine in the cytosol_0. O phospho L homoserine phosphate lyase adding waterL threonine forming (EC 4.2.3.1, 4.2.99.2), encoded by Glutamicibacter_sp._S1_bc1__testmultiplegenomes.RAST.CDS.3354.
- L-Threonine => NH3 + 2-Oxobutyrate in the cytosol_0. L threonine ammonia lyase 2 oxobutanoate forming (EC 4.3.1.19), encoded by Glutamicibacter_sp._S1_bc1__testmultiplegenomes.RAST.CDS.2733.
- H2O + phosphoserine => Phosphate + L-Serine in the cytosol_0. O phospho L serine phosphohydrolase (EC 3.1.3.3), encoded by Glutamicibacter_sp._S1_bc1__testmultiplegenomes.RAST.CDS.901 or Glutamicibacter_sp._S1_bc1__testmultiplegenomes.RAST.CDS.3731.
- H2O + Cystathionine => NH3 + L-Cysteine + 2-Oxobutyrate in the cytosol_0. L cystathionine cysteine lyase deaminating 2 oxobutanoate forming (EC 4.4.1.1), encoded by Glutamicibacter_sp._S1_bc1__testmultiplegenomes.RAST.CDS.832 or Glutamicibacter_sp._S1_bc1__testmultiplegenomes.RAST.CDS.833 or Glutamicibacter_sp._S1_bc1__testmultiplegenomes.RAST.CDS.2679.
- NAD + Choline <=> NADH + H+ + Betaine aldehyde in the cytosol_0. choline dehydrogenase (EC 1.1.1.1), encoded by Glutamicibacter_sp._S1_bc1__testmultiplegenomes.RAST.CDS.1789 or Glutamicibacter_sp._S1_bc1__testmultiplegenomes.RAST.CDS.1792 or Glutamicibacter_sp._S1_bc1__testmultiplegenomes.RAST.CDS.1144 or Glutamicibacter_sp._S1_bc1__testmultiplegenomes.RAST.CDS.2123 or Glutamicibacter_sp._S1_bc1__testmultiplegenomes.RAST.CDS.3132.

Genes: Glutamicibacter_sp._S1_bc1__testmultiplegenomes.RAST.CDS.2797, Glutamicibacter_sp._S1_bc1__testmultiplegenomes.RAST.CDS.1050, Glutamicibacter_sp._S1_bc1__testmultiplegenomes.RAST.CDS.2733, Glutamicibacter_sp._S1_bc1__testmultiplegenomes.RAST.CDS.2310, Glutamicibacter_sp._S1_bc1__testmultiplegenomes.RAST.CDS.1814, Glutamicibacter_sp._S1_bc1__testmultiplegenomes.RAST.CDS.2905, Glutamicibacter_sp._S1_bc1__testmultiplegenomes.RAST.CDS.1164, Glutamicibacter_sp._S1_bc1__testmultiplegenomes.RAST.CDS.1051, Glutamicibacter_sp._S1_bc1__testmultiplegenomes.RAST.CDS.635, Glutamicibacter_sp._S1_bc1__testmultiplegenomes.RAST.CDS.348, Glutamicibacter_sp._S1_bc1__testmultiplegenomes.RAST.CDS.1161, Glutamicibacter_sp._S1_bc1__testmultiplegenomes.RAST.CDS.1422, Glutamicibacter_sp._S1_bc1__testmultiplegenomes.RAST.CDS.1163, Glutamicibacter_sp._S1_bc1__testmultiplegenomes.RAST.CDS.1162, Glutamicibacter_sp._S1_bc1__testmultiplegenomes.RAST.CDS.1160, Glutamicibacter_sp._S1_bc1__testmultiplegenomes.RAST.CDS.1159, Glutamicibacter_sp._S1_bc1__testmultiplegenomes.RAST.CDS.1157, Glutamicibacter_sp._S1_bc1__testmultiplegenomes.RAST.CDS.1158, Glutamicibacter_sp._S1_bc1__testmultiplegenomes.RAST.CDS.1557, Glutamicibacter_sp._S1_bc1__testmultiplegenomes.RAST.CDS.1038, Glutamicibacter_sp._S1_bc1__testmultiplegenomes.RAST.CDS.3353, Glutamicibacter_sp._S1_bc1__testmultiplegenomes.RAST.CDS.820, Glutamicibacter_sp._S1_bc1__testmultiplegenomes.RAST.CDS.3110, Glutamicibacter_sp._S1_bc1__testmultiplegenomes.RAST.CDS.3355, Glutamicibacter_sp._S1_bc1__testmultiplegenomes.RAST.CDS.901, Glutamicibacter_sp._S1_bc1__testmultiplegenomes.RAST.CDS.3731, Glutamicibacter_sp._S1_bc1__testmultiplegenomes.RAST.CDS.3354, Glutamicibacter_sp._S1_bc1__testmultiplegenomes.RAST.CDS.1056, Glutamicibacter_sp._S1_bc1__testmultiplegenomes.RAST.CDS.1055, Glutamicibacter_sp._S1_bc1__testmultiplegenomes.RAST.CDS.1057, Glutamicibacter_sp._S1_bc1__testmultiplegenomes.RAST.CDS.1054, Glutamicibacter_sp._S1_bc1__testmultiplegenomes.RAST.CDS.3487, Glutamicibacter_sp._S1_bc1__testmultiplegenomes.RAST.CDS.2648, Glutamicibacter_sp._S1_bc1__testmultiplegenomes.RAST.CDS.3542, Glutamicibacter_sp._S1_bc1__testmultiplegenomes.RAST.CDS.3428, Glutamicibacter_sp._S1_bc1__testmultiplegenomes.RAST.CDS.2375, Glutamicibacter_sp._S1_bc1__testmultiplegenomes.RAST.CDS.1052, Glutamicibacter_sp._S1_bc1__testmultiplegenomes.RAST.CDS.1053, Glutamicibacter_sp._S1_bc1__testmultiplegenomes.RAST.CDS.2865, Glutamicibacter_sp._S1_bc1__testmultiplegenomes.RAST.CDS.832, Glutamicibacter_sp._S1_bc1__testmultiplegenomes.RAST.CDS.833, Glutamicibacter_sp._S1_bc1__testmultiplegenomes.RAST.CDS.2679, Glutamicibacter_sp._S1_bc1__testmultiplegenomes.RAST.CDS.439, Glutamicibacter_sp._S1_bc1__testmultiplegenomes.RAST.CDS.1789, Glutamicibacter_sp._S1_bc1__testmultiplegenomes.RAST.CDS.1792, Glutamicibacter_sp._S1_bc1__testmultiplegenomes.RAST.CDS.1144, Glutamicibacter_sp._S1_bc1__testmultiplegenomes.RAST.CDS.2123, Glutamicibacter_sp._S1_bc1__testmultiplegenomes.RAST.CDS.3132, Glutamicibacter_sp._S1_bc1__testmultiplegenomes.RAST.CDS.404, Glutamicibacter_sp._S1_bc1__testmultiplegenomes.RAST.CDS.405, Glutamicibacter_sp._S1_bc1__testmultiplegenomes.RAST.CDS.2866, Glutamicibacter_sp._S1_bc1__testmultiplegenomes.RAST.CDS.2552, Glutamicibacter_sp._S1_bc1__testmultiplegenomes.RAST.CDS.834